Organism: Ceratophyllum demersum
Source: MapMan bin assignment (PLAZA 5.0)

Genes assigned to this bin (3):
- CDE01G0078
- CDE11G0209
- CDE12G0499

MapMan bin: Lipid metabolism > glycerolipid biosynthesis > phosphatidylcholine > CTP:phosphorylcholine cytidylyltransferase
Identifier: 5.2.5.3
Parent bin: Lipid metabolism > glycerolipid biosynthesis > phosphatidylcholine
